Organism: Oceanibacterium hippocampi. Proteins placed by automatic annotation (unreviewed entries).

Member: 4-hydroxybenzoate polyprenyltransferase (EC 2.5.1.39). Genes: ubiA (OCH7691_01268, A0A1Y5S7Z6)
  all-trans-octaprenyl diphosphate + 4-hydroxybenzoate = 4-hydroxy-3-(all-trans-octaprenyl)benzoate + diphosphate [RHEA:27782]
Member: 2-methoxy-6-polyprenyl-1,4-benzoquinol methylase (EC 2.1.1.201); demethylmenaquinone methyltransferase (EC 2.1.1.163). Genes: ubiE_1 (OCH7691_00557, A0A1Y5RSM7)
  a 2-methoxy-6-(all-trans-polyprenyl)benzene-1,4-diol + S-adenosyl-L-methionine = a 5-methoxy-2-methyl-3-(all-trans-polyprenyl)benzene-1,4-diol + S-adenosyl-L-homocysteine + H(+) [RHEA:28286]
  a 2-demethylmenaquinol + S-adenosyl-L-methionine = a menaquinol + S-adenosyl-L-homocysteine + H(+) [RHEA:42640]
Member: 3-demethylubiquinol 3-O-methyltransferase (EC 2.1.1.64); 2-polyprenyl-6-hydroxyphenol methylase (EC 2.1.1.222). Genes: ubiG_1 (OCH7691_00013, A0A1Y5R672)
  a 3-demethylubiquinol + S-adenosyl-L-methionine = a ubiquinol + S-adenosyl-L-homocysteine + H(+) [RHEA:44380]
  a 3-(all-trans-polyprenyl)benzene-1,2-diol + S-adenosyl-L-methionine = a 2-methoxy-6-(all-trans-polyprenyl)phenol + S-adenosyl-L-homocysteine + H(+) [RHEA:31411]
Member: 3-demethoxyubiquinol 3-hydroxylase (EC 1.14.99.60). Genes: coq7 (OCH7691_00850, A0A1Y5S0E1)
  a 5-methoxy-2-methyl-3-(all-trans-polyprenyl)benzene-1,4-diol + AH2 + O2 = a 3-demethylubiquinol + A + H2O [RHEA:50908]
Other members. Genes: ubiH (OCH7691_00334, A0A1Y5RFK6), ubiB_1 (OCH7691_00558, A0A1Y5RNL7)

Pathway: ubiquinone biosynthesis (cofactor biosynthesis) in Oceanibacterium hippocampi.
